Malonyl-CoA biosynthesis in Azospirillum humicireducens

Class: Lipid metabolism. Proteins placed by automatic annotation (unreviewed entries).

Sub-pathway: malonyl-CoA from acetyl-CoA
Step 1 of 1: biotin carboxylase (EC 6.3.4.14). Genes: accC (A6A40_04085, A0A160JF36)
  N(6)-biotinyl-L-lysyl-[protein] + hydrogencarbonate + ATP = N(6)-carboxybiotinyl-L-lysyl-[protein] + ADP + phosphate + H(+) [RHEA:13501]
Step 1 of 1: acetyl-CoA carboxytransferase (EC 2.1.3.15). Genes: accA (A6A40_10485, A0A160JH31), accD (A6A40_11710, A0A160JHH5)
  N(6)-carboxybiotinyl-L-lysyl-[protein] + acetyl-CoA = N(6)-biotinyl-L-lysyl-[protein] + malonyl-CoA [RHEA:54728]
